Pentose phosphate pathway in Powellomyces hirtus

Class: Carbohydrate degradation. Proteins placed by automatic annotation (unreviewed entries).

Sub-pathway: D-ribose 5-phosphate from D-ribulose 5-phosphate (non-oxidative stage)
Step 1 of 1: ribose-5-phosphate isomerase (EC 5.3.1.6). Genes: RKI1 (PhCBS80983_g03124, A0A507E302)
  aldehydo-D-ribose 5-phosphate = D-ribulose 5-phosphate [RHEA:14657]

Sub-pathway: D-glyceraldehyde 3-phosphate and beta-D-fructose 6-phosphate from D-ribose 5-phosphate and D-xylulose 5-phosphate (non-oxidative stage)
Step 2 of 3: transaldolase (EC 2.2.1.2). Genes: PhCBS80983_g05185 (A0A507DXK7)
  D-sedoheptulose 7-phosphate + D-glyceraldehyde 3-phosphate = D-erythrose 4-phosphate + beta-D-fructose 6-phosphate [RHEA:17053]

Sub-pathway: D-ribulose 5-phosphate from D-glucose 6-phosphate (oxidative stage)
Step 1 of 3: glucose-6-phosphate dehydrogenase (NADP(+)) (EC 1.1.1.49); glucose-6-phosphate dehydrogenase [NAD(P)(+)] (EC 1.1.1.363). Genes: ZWF1A (PhCBS80983_g01598, A0A507E9F3), ZWF1B (PhCBS80983_g01597, A0A507ECE0)
  D-glucose 6-phosphate + NADP(+) = 6-phospho-D-glucono-1,5-lactone + NADPH + H(+) [RHEA:15841]
Step 2 of 3: 6-phosphogluconolactonase (EC 3.1.1.31). Genes: PhCBS80983_g02033 (A0A507EA29)
  6-phospho-D-glucono-1,5-lactone + H2O = 6-phospho-D-gluconate + H(+) [RHEA:12556]
Step 3 of 3: phosphogluconate dehydrogenase (NADP(+)-dependent, decarboxylating) (EC 1.1.1.44). Genes: PhCBS80983_g02877 (A0A507E3Y1)
  6-phospho-D-gluconate + NADP(+) = D-ribulose 5-phosphate + CO2 + NADPH [RHEA:10116]

Sub-pathway: D-xylulose 5-phosphate from D-ribulose 5-phosphate (non-oxidative stage)
Step 1 of 1: ribulose-phosphate 3-epimerase (EC 5.1.3.1). Genes: RPE1 (PhCBS80983_g05517, A0A507DUH9)
  D-ribulose 5-phosphate = D-xylulose 5-phosphate [RHEA:13677]

Not placed at a step:
Other members. Genes: PhCBS80983_g03527 (A0A507E185)
